XMP biosynthesis via de novo pathway in Georhizobium profundi

Class: Purine metabolism. Proteins placed by automatic annotation (unreviewed entries).

Sub-pathway: XMP from IMP
Step 1 of 1: IMP dehydrogenase (EC 1.1.1.205). Genes: guaB (D5400_17685, A0A3Q8XSR8)
  IMP + NAD(+) + H2O = XMP + NADH + H(+) [RHEA:11708]
